L-isoleucine biosynthesis in Kluyveromyces dobzhanskii CBS 2104

Class: Amino-acid biosynthesis. Proteins placed by automatic annotation (unreviewed entries).

Sub-pathway: 2-oxobutanoate from L-threonine
Step 1 of 1: threonine ammonia-lyase (EC 4.3.1.19). Genes: KLDO_g3243.t2 (A0A0A8L7V1), KLDO_g3243.t1 (A0A0A8LA40)
  L-threonine = 2-oxobutanoate + NH4(+) [RHEA:22108]

Sub-pathway: L-isoleucine from 2-oxobutanoate
Step 1 of 4: acetolactate synthase (EC 2.2.1.6). Genes: KLDO_g4148 (A0A0A8LA23)
  2 pyruvate + H(+) = (2S)-2-acetolactate + CO2 [RHEA:25249]
Step 2 of 4: ketol-acid reductoisomerase (NADP(+)) (EC 1.1.1.86); ketol-acid reductoisomerase [NAD(P)(+)] (EC 1.1.1.383). Genes: KLDO_g2767 (A0A0A8L6H1)
  (2R)-2,3-dihydroxy-3-methylbutanoate + NADP(+) = (2S)-2-acetolactate + NADPH + H(+) [RHEA:22068]
  (2R,3R)-2,3-dihydroxy-3-methylpentanoate + NADP(+) = (S)-2-ethyl-2-hydroxy-3-oxobutanoate + NADPH + H(+) [RHEA:13493]
Step 3 of 4: dihydroxy-acid dehydratase (EC 4.2.1.9). Genes: KLDO_g4570 (A0A0A8LBT7)
  (2R,3R)-2,3-dihydroxy-3-methylpentanoate = (S)-3-methyl-2-oxopentanoate + H2O [RHEA:27694]
  (2R)-2,3-dihydroxy-3-methylbutanoate = 3-methyl-2-oxobutanoate + H2O [RHEA:24809]

Not placed at a step:
Other members. Genes: KLDO_g4107 (A0A0A8LCQ0)
